Glycerophospholipid metabolism in [Bacillus] selenitireducens MLS10

Class: Membrane lipid metabolism. Proteins placed by automatic annotation (unreviewed entries).

Member: glycerol-3-phosphate dehydrogenase [NAD(P)(+)] (EC 1.1.1.94); glycerol-3-phosphate dehydrogenase (NAD(+)) (EC 1.1.1.8). Genes: gpsA (Bsel_2142, D6XVA8)
  sn-glycerol 3-phosphate + NAD(+) = dihydroxyacetone phosphate + NADH + H(+) [RHEA:11092]
  sn-glycerol 3-phosphate + NADP(+) = dihydroxyacetone phosphate + NADPH + H(+) [RHEA:11096]
Member: heptaprenylglyceryl phosphate synthase (EC 2.5.1.n9). Genes: pcrB (Bsel_0739, D6XYW1)
  sn-glycerol 1-phosphate + all-trans-heptaprenyl diphosphate = 3-heptaprenyl-sn-glycero-1-phosphate + diphosphate [RHEA:33495]
